Glycerophospholipid metabolism in Polynucleobacter duraquae MWH MoK4
Subsystem of EMBL GEMs Polynucleobacter duraquae MWH MoK4, a genome-scale metabolic model of Polynucleobacter duraquae MWH MoK4. It holds 126 reactions and 15 genes.
The model file names no subsystems; reactions are grouped by the subsystem or pathway that their identifiers have in BiGG, VMH, KEGG or MetaCyc, so a group may be only a fragment of its pathway.

1. 2-acyl-glycerophospho-ethanolamine acyltransferase (n-C18:0) (2AGPEAT180), EC 2.3.1.40
   2-Acyl-sn-glycero-3-phosphoethanolamine (n-C18:0) + ATP + Octadecanoate (n-C18:0) → AMP + Phosphatidylethanolamine (dioctadecanoyl, n-C18:0) + Diphosphate  (cytosol)

2. 2-acyl-glycerophospho-ethanolamine acyltransferase (n-C18:1) (2AGPEAT181)
   2-Acyl-sn-glycero-3-phosphoethanolamine (n-C18:1) + ATP + Octadecenoate (n-C18:1) → AMP + Phosphatidylethanolamine (dioctadec-11-enoyl, n-C18:1) + Diphosphate  (cytosol)

3. 2-acyl-glycerophospho-glycerol acyltransferase (n-C18:0) (2AGPGAT180)
   2-Acyl-sn-glycero-3-phosphoglycerol (n-C18:0) + ATP + Octadecanoate (n-C18:0) → AMP + Phosphatidylglycerol (dioctadecanoyl, n-C18:0) + Diphosphate  (cytosol)

4. 2-acyl-glycerophospho-glycerol acyltransferase (n-C18:1) (2AGPGAT181)
   2-Acyl-sn-glycero-3-phosphoglycerol (n-C18:1) + ATP + Octadecenoate (n-C18:1) → AMP + Phosphatidylglycerol (dioctadec-11-enoyl, n-C18:1) + Diphosphate  (cytosol)

5. Acyl-(acyl carrier protein):phosphate acyltransferase (C12:0) (ACPPAT120)
   Dodecanoyl-ACP (n-C12:0ACP) + H+ + Phosphate → Acyl carrier protein + Dodecanoly-phosphate (n-C12:0)  (cytosol)
   Genes: WP_046330565.1 or (WP_046330561.1 and WP_046330565.1)

6. Acyl-phosphate:glycerol-3-phosphate acyltransferase (C12:0) (APG3PAT120)
   Dodecanoly-phosphate (n-C12:0) + Glycerol 3-phosphate → 1-dodecanoyl-sn-glycerol 3-phosphate + H+ + Phosphate  (cytosol)
   Genes: WP_046329572.1

7. 1-tetradecanoyl-sn-glycerol 3-phosphate O-acyltransferase (n-C12:0) (AGPAT120), EC 2.3.1.51
   1-dodecanoyl-sn-glycerol 3-phosphate + Dodecanoyl-ACP (n-C12:0ACP) → Acyl carrier protein + 1,2-didodecanoyl-sn-glycerol 3-phosphate  (cytosol)
   Genes: WP_046330838.1 or WP_052728750.1

8. CDP-diacylglycerol synthetase (n-C12:0) (DASYN120), EC 2.7.7.41
   CTP + H+ + 1,2-didodecanoyl-sn-glycerol 3-phosphate → CDP-1,2-didodecanoylglycerol + Diphosphate  (cytosol)
   Genes: WP_046330458.1

9. Phosphatidylglycerol synthase (n-C12:0) (PGSA120), EC 2.7.8.5
   CDP-1,2-didodecanoylglycerol + Glycerol 3-phosphate → CMP + H+ + Phosphatidylglycerophosphate (didodecanoyl, n-C12:0)  (cytosol)
   Genes: WP_046330547.1

10. Phosphatidylglycerol phosphate phosphatase (n-C14:0) (PGPP120), EC 3.1.3.27
   H2O + Phosphatidylglycerophosphate (didodecanoyl, n-C12:0) → Phosphatidylglycerol (didodecanoyl, n-C12:0) + Phosphate  (cytosol)
   Genes: WP_046329511.1

11. Phosphatidylserine syntase (n-C12:0) (PSSA120), EC 2.7.8.8
   CDP-1,2-didodecanoylglycerol + L-Serine → CMP + H+ + Phosphatidylserine (didodecanoyl, n-C12:0)  (cytosol)
   Genes: WP_046329935.1

12. Phosphatidylserine decarboxylase (n-C12:0) (PSD120), EC 4.1.1.65
   H+ + Phosphatidylserine (didodecanoyl, n-C12:0) → CO2 + Phosphatidylethanolamine (didodecanoyl, n-C12:0)  (cytosol)
   Genes: WP_046329934.1 or WP_046330043.1

13. Acyl-(acyl carrier protein):phosphate acyltransferase (C14:0) (ACPPAT140)
   H+ + Myristoyl-ACP (n-C14:0ACP) + Phosphate → Acyl carrier protein + Tetradecanoyl-phosphate (n-C14:0)  (cytosol)
   Genes: WP_046330565.1 or (WP_046330561.1 and WP_046330565.1)

14. Acyl-phosphate:glycerol-3-phosphate acyltransferase (C14:0) (APG3PAT140)
   Glycerol 3-phosphate + Tetradecanoyl-phosphate (n-C14:0) → 1-tetradecanoyl-sn-glycerol 3-phosphate + H+ + Phosphate  (cytosol)
   Genes: WP_046329572.1

15. 1-tetradecanoyl-sn-glycerol 3-phosphate O-acyltransferase (n-C14:0) (AGPAT140), EC 2.3.1.51
   1-tetradecanoyl-sn-glycerol 3-phosphate + Myristoyl-ACP (n-C14:0ACP) → Acyl carrier protein + 1,2-ditetradecanoyl-sn-glycerol 3-phosphate  (cytosol)
   Genes: WP_046330838.1 or WP_052728750.1

16. CDP-diacylglycerol synthetase (n-C14:0) (DASYN140), EC 2.7.7.41
   CTP + H+ + 1,2-ditetradecanoyl-sn-glycerol 3-phosphate → CDP-1,2-ditetradecanoylglycerol + Diphosphate  (cytosol)
   Genes: WP_046330458.1

17. Phosphatidylglycerol synthase (n-C14:0) (PGSA140)
   CDP-1,2-ditetradecanoylglycerol + Glycerol 3-phosphate → CMP + H+ + Phosphatidylglycerophosphate (ditetradecanoyl, n-C14:0)  (cytosol)
   Genes: WP_046330547.1

18. Phosphatidylglycerol phosphate phosphatase (n-C14:0) (PGPP140)
   H2O + Phosphatidylglycerophosphate (ditetradecanoyl, n-C14:0) → Phosphatidylglycerol (ditetradecanoyl, n-C14:0) + Phosphate  (cytosol)
   Genes: WP_046329511.1

19. Acyl-(acyl carrier protein):phosphate acyltransferase (C14:1) (ACPPAT141)
   H+ + Phosphate + Cis-tetradec-7-enoyl-[acyl-carrier protein] (n-C14:1) → Acyl carrier protein + Tetradecanoyl-phosphate (n-C14:1)  (cytosol)
   Genes: WP_046330565.1 or (WP_046330561.1 and WP_046330565.1)

20. Acyl-phosphate:glycerol-3-phosphate acyltransferase (C14:1) (APG3PAT141)
   Glycerol 3-phosphate + Tetradecanoyl-phosphate (n-C14:1) → 1-tetradec-7-enoyl-sn-glycerol 3-phosphate + H+ + Phosphate  (cytosol)
   Genes: WP_046329572.1

21. 1-tetradec-7-enoyl-sn-glycerol 3-phosphate O-acyltransferase (n-C14:1) (AGPAT141), EC 2.3.1.51
   1-tetradec-7-enoyl-sn-glycerol 3-phosphate + Cis-tetradec-7-enoyl-[acyl-carrier protein] (n-C14:1) → Acyl carrier protein + 1,2-ditetradec-7-enoyl-sn-glycerol 3-phosphate  (cytosol)
   Genes: WP_046330838.1

22. CDP-diacylglycerol synthetase (n-C14:1) (DASYN141), EC 2.7.7.41
   CTP + H+ + 1,2-ditetradec-7-enoyl-sn-glycerol 3-phosphate → CDP-1,2-ditetradec-7-enoylglycerol + Diphosphate  (cytosol)
   Genes: WP_046330458.1

23. Phosphatidylglycerol synthase (n-C14:1) (PGSA141)
   CDP-1,2-ditetradec-7-enoylglycerol + Glycerol 3-phosphate → CMP + H+ + Phosphatidylglycerophosphate (ditetradec-7-enoyl, n-C14:1)  (cytosol)
   Genes: WP_046330547.1

24. Phosphatidylglycerol phosphate phosphatase (n-C14:1) (PGPP141)
   H2O + Phosphatidylglycerophosphate (ditetradec-7-enoyl, n-C14:1) → Phosphatidylglycerol (ditetradec-7-enoyl, n-C14:1) + Phosphate  (cytosol)
   Genes: WP_046329511.1

25. Acyl-(acyl carrier protein):phosphate acyltransferase (C16:0) (ACPPAT160)
   H+ + Palmitoyl-ACP (n-C16:0ACP) + Phosphate → Acyl carrier protein + Hexadecanoyl-phosphate (n-C16:0)  (cytosol)
   Genes: WP_046330565.1 or (WP_046330561.1 and WP_046330565.1)

26. Acyl-phosphate:glycerol-3-phosphate acyltransferase (C16:0) (APG3PAT160)
   Glycerol 3-phosphate + Hexadecanoyl-phosphate (n-C16:0) → 1-hexadecanoyl-sn-glycerol 3-phosphate + H+ + Phosphate  (cytosol)
   Genes: WP_046329572.1

27. 1-hexadecanoyl-sn-glycerol 3-phosphate O-acyltransferase (n-C16:0) (AGPAT160), EC 2.3.1.51
   1-hexadecanoyl-sn-glycerol 3-phosphate + Palmitoyl-ACP (n-C16:0ACP) → Acyl carrier protein + 1,2-dihexadecanoyl-sn-glycerol 3-phosphate  (cytosol)
   Genes: WP_046330838.1 or WP_052728750.1

28. CDP-diacylglycerol synthetase (n-C16:0) (DASYN160), EC 2.7.7.41
   CTP + H+ + 1,2-dihexadecanoyl-sn-glycerol 3-phosphate → CDP-1,2-dihexadecanoylglycerol + Diphosphate  (cytosol)
   Genes: WP_046330458.1

29. Phosphatidylglycerol synthase (n-C16:0) (PGSA160), EC 2.7.8.5
   CDP-1,2-dihexadecanoylglycerol + Glycerol 3-phosphate → CMP + H+ + Phosphatidylglycerophosphate (dihexadecanoyl, n-C16:0)  (cytosol)
   Genes: WP_046330547.1

30. Phosphatidylglycerol phosphate phosphatase (n-C16:0) (PGPP160), EC 3.1.3.27
   H2O + Phosphatidylglycerophosphate (dihexadecanoyl, n-C16:0) → Phosphatidylglycerol (dihexadecanoyl, n-C16:0) + Phosphate  (cytosol)
   Genes: WP_046329511.1

31. Phosphatidylserine syntase (n-C16:0) (PSSA160), EC 2.7.8.8
   CDP-1,2-dihexadecanoylglycerol + L-Serine → CMP + H+ + Phosphatidylserine (dihexadecanoyl, n-C16:0)  (cytosol)
   Genes: WP_046329935.1

32. Phosphatidylserine decarboxylase (n-C16:0) (PSD160), EC 4.1.1.65
   H+ + Phosphatidylserine (dihexadecanoyl, n-C16:0) → CO2 + Phosphatidylethanolamine (dihexadecanoyl, n-C16:0)  (cytosol)
   Genes: WP_046329934.1 or WP_046330043.1

33. Acyl-(acyl carrier protein):phosphate acyltransferase (C16:1) (ACPPAT161)
   H+ + Cis-hexadec-9-enoyl-[acyl-carrier protein] (n-C16:1) + Phosphate → Acyl carrier protein + Hexadecanoyl-phosphate (n-C16:1)  (cytosol)
   Genes: WP_046330565.1 or (WP_046330561.1 and WP_046330565.1)

34. Acyl-phosphate:glycerol-3-phosphate acyltransferase (C16:1) (APG3PAT161)
   Glycerol 3-phosphate + Hexadecanoyl-phosphate (n-C16:1) → 1-hexadec-9-enoyl-sn-glycerol 3-phosphate + H+ + Phosphate  (cytosol)
   Genes: WP_046329572.1

35. 1-hexadec-7-enoyl-sn-glycerol 3-phosphate O-acyltransferase (n-C16:1) (AGPAT161), EC 2.3.1.51
   1-hexadec-9-enoyl-sn-glycerol 3-phosphate + Cis-hexadec-9-enoyl-[acyl-carrier protein] (n-C16:1) → Acyl carrier protein + 1,2-dihexadec-9-enoyl-sn-glycerol 3-phosphate  (cytosol)
   Genes: WP_046330838.1 or WP_052728750.1

36. CDP-diacylglycerol synthetase (n-C16:1) (DASYN161), EC 2.7.7.41
   CTP + H+ + 1,2-dihexadec-9-enoyl-sn-glycerol 3-phosphate → CDP-1,2-dihexadec-9-enoylglycerol + Diphosphate  (cytosol)
   Genes: WP_046330458.1

37. Phosphatidylglycerol synthase (n-C16:1) (PGSA161), EC 2.7.8.5
   CDP-1,2-dihexadec-9-enoylglycerol + Glycerol 3-phosphate → CMP + H+ + Phosphatidylglycerophosphate (dihexadec-9-enoyl, n-C16:1)  (cytosol)
   Genes: WP_046330547.1

38. Phosphatidylglycerol phosphate phosphatase (n-C16:1) (PGPP161), EC 3.1.3.27
   H2O + Phosphatidylglycerophosphate (dihexadec-9-enoyl, n-C16:1) → Phosphatidylglycerol (dihexadec-9-enoyl, n-C16:1) + Phosphate  (cytosol)
   Genes: WP_046329511.1

39. Phosphatidylserine syntase (n-C16:1) (PSSA161), EC 2.7.8.8
   CDP-1,2-dihexadec-9-enoylglycerol + L-Serine → CMP + H+ + Phosphatidylserine (dihexadec-9-enoyl, n-C16:1)  (cytosol)
   Genes: WP_046329935.1

40. Phosphatidylserine decarboxylase (n-C16:1) (PSD161), EC 4.1.1.65
   H+ + Phosphatidylserine (dihexadec-9-enoyl, n-C16:1) → CO2 + Phosphatidylethanolamine (dihexadec-9enoyl, n-C16:1)  (cytosol)
   Genes: WP_046329934.1 or WP_046330043.1

41. Acyl-(acyl carrier protein):phosphate acyltransferase (C18:0) (ACPPAT180)
   H+ + Octadecanoyl-ACP (n-C18:0ACP) + Phosphate → Acyl carrier protein + Octadecanoyl-phosphate (n-C18:0)  (cytosol)
   Genes: WP_046330565.1 or (WP_046330561.1 and WP_046330565.1)

42. Acyl-phosphate:glycerol-3-phosphate acyltransferase (C18:0) (APG3PAT180)
   Glycerol 3-phosphate + Octadecanoyl-phosphate (n-C18:0) → 1-octadecanoyl-sn-glycerol 3-phosphate + H+ + Phosphate  (cytosol)
   Genes: WP_046329572.1

43. 1-octadecanoyl-sn-glycerol 3-phosphate O-acyltransferase (n-C18:0) (AGPAT180), EC 2.3.1.51
   1-octadecanoyl-sn-glycerol 3-phosphate + Octadecanoyl-ACP (n-C18:0ACP) → Acyl carrier protein + 1,2-dioctadecanoyl-sn-glycerol 3-phosphate  (cytosol)
   Genes: WP_046330838.1 or WP_052728750.1

44. CDP-diacylglycerol synthetase (n-C18:0) (DASYN180), EC 2.7.7.41
   CTP + H+ + 1,2-dioctadecanoyl-sn-glycerol 3-phosphate → CDP-1,2-dioctadecanoylglycerol + Diphosphate  (cytosol)
   Genes: WP_046330458.1

45. Phosphatidylglycerol synthase (n-C18:0) (PGSA180), EC 2.7.8.5
   CDP-1,2-dioctadecanoylglycerol + Glycerol 3-phosphate → CMP + H+ + Phosphatidylglycerophosphate (dioctadecanoyl, n-C18:0)  (cytosol)
   Genes: WP_046330547.1

46. Phosphatidylglycerol phosphate phosphatase (n-C18:0) (PGPP180), EC 3.1.3.27
   H2O + Phosphatidylglycerophosphate (dioctadecanoyl, n-C18:0) → Phosphatidylglycerol (dioctadecanoyl, n-C18:0) + Phosphate  (cytosol)
   Genes: WP_046329511.1

47. Phosphatidylserine syntase (n-C18:0) (PSSA180), EC 2.7.8.8
   CDP-1,2-dioctadecanoylglycerol + L-Serine → CMP + H+ + Phosphatidylserine (dioctadecanoyl, n-C18:0)  (cytosol)
   Genes: WP_046329935.1

48. Phosphatidylserine decarboxylase (n-C18:0) (PSD180), EC 4.1.1.65
   H+ + Phosphatidylserine (dioctadecanoyl, n-C18:0) → CO2 + Phosphatidylethanolamine (dioctadecanoyl, n-C18:0)  (cytosol)
   Genes: WP_046329934.1 or WP_046330043.1

49. Acyl-(acyl carrier protein):phosphate acyltransferase (C18:1) (ACPPAT181)
   H+ + Cis-octadec-11-enoyl-[acyl-carrier protein] (n-C18:1) + Phosphate → Acyl carrier protein + Octadecanoyl-phosphate (n-C18:1)  (cytosol)
   Genes: WP_046330565.1 or (WP_046330561.1 and WP_046330565.1)

50. Acyl-phosphate:glycerol-3-phosphate acyltransferase (C18:1) (APG3PAT181)
   Glycerol 3-phosphate + Octadecanoyl-phosphate (n-C18:1) → 1-octadec-11-enoyl-sn-glycerol 3-phosphate + H+ + Phosphate  (cytosol)
   Genes: WP_046329572.1

51. 1-octadec-7-enoyl-sn-glycerol 3-phosphate O-acyltransferase (n-C18:1) (AGPAT181), EC 2.3.1.51
   1-octadec-11-enoyl-sn-glycerol 3-phosphate + Cis-octadec-11-enoyl-[acyl-carrier protein] (n-C18:1) → Acyl carrier protein + 1,2-dioctadec-11-enoyl-sn-glycerol 3-phosphate  (cytosol)
   Genes: WP_046330838.1 or WP_052728750.1

52. CDP-diacylglycerol synthetase (n-C18:1) (DASYN181), EC 2.7.7.41
   CTP + H+ + 1,2-dioctadec-11-enoyl-sn-glycerol 3-phosphate → CDP-1,2-dioctadec-11-enoylglycerol + Diphosphate  (cytosol)
   Genes: WP_046330458.1

53. Phosphatidylglycerol synthase (n-C18:1) (PGSA181), EC 2.7.8.5
   CDP-1,2-dioctadec-11-enoylglycerol + Glycerol 3-phosphate → CMP + H+ + Phosphatidylglycerophosphate (dioctadec-11-enoyl, n-C18:1)  (cytosol)
   Genes: WP_046330547.1

54. Phosphatidylglycerol phosphate phosphatase (n-C18:1) (PGPP181), EC 3.1.3.27
   H2O + Phosphatidylglycerophosphate (dioctadec-11-enoyl, n-C18:1) → Phosphatidylglycerol (dioctadec-11-enoyl, n-C18:1) + Phosphate  (cytosol)
   Genes: WP_046329511.1

55. Phosphatidylserine syntase (n-C18:1) (PSSA181), EC 2.7.8.8
   CDP-1,2-dioctadec-11-enoylglycerol + L-Serine → CMP + H+ + Phosphatidylserine (dioctadec-11-enoyl, n-C18:1)  (cytosol)
   Genes: WP_046329935.1

56. Phosphatidylserine decarboxylase (n-C18:1) (PSD181), EC 4.1.1.65
   H+ + Phosphatidylserine (dioctadec-11-enoyl, n-C18:1) → CO2 + Phosphatidylethanolamine (dioctadec-11-enoyl, n-C18:1)  (cytosol)
   Genes: WP_046329934.1 or WP_046330043.1

57. Lysophospholipase L2 (2-acylglycerophosphotidate, n-C14:0) (LPLIPAL2A140), EC 3.1.1.5
   2-tetradecanoyl-sn-glycerol 3-phosphate + H2O → Glycerol 3-phosphate + 2 H+ + Tetradecanoate (n-C14:0)  (cytosol)

58. Glycerol-3-phosphate dehydrogenase (NAD) (G3PD1), EC 1.1.1.94
   Glycerol 3-phosphate + NAD+ ⇌ Dihydroxyacetone phosphate + H+ + NADH  (cytosol)
   Genes: WP_046329910.1 or WP_046330905.1

59. 2-acyl-glycerophospho-ethanolamine acyltransferase (n-C14:0) (2AGPEAT140)
   2-Acyl-sn-glycero-3-phosphoethanolamine (n-C14:0) + ATP + Tetradecanoate (n-C14:0) → AMP + Phosphatidylethanolamine (ditetradecanoyl, n-C14:0) + Diphosphate  (cytosol)

60. 2-acyl-glycerophospho-glycerol acyltransferase (n-C14:0) (2AGPGAT140)
   2-Acyl-sn-glycero-3-phosphoglycerol (n-C14:0) + ATP + Tetradecanoate (n-C14:0) → AMP + Phosphatidylglycerol (ditetradecanoyl, n-C14:0) + Diphosphate  (cytosol)

61. Lysophospholipase L2 (2-acylglycerophosphotidate, n-C14:1) (LPLIPAL2A141), EC 3.1.1.5
   2-tetradec-7-enoyl-sn-glycerol 3-phosphate + H2O → Glycerol 3-phosphate + 2 H+ + Tetradecenoate (n-C14:1)  (cytosol)

62. 2-acyl-glycerophospho-ethanolamine acyltransferase (n-C14:1) (2AGPEAT141)
   2-Acyl-sn-glycero-3-phosphoethanolamine (n-C14:1) + ATP + Tetradecenoate (n-C14:1) → AMP + Phosphatidylethanolamine (ditetradec-7-enoyl, n-C14:1) + Diphosphate  (cytosol)

63. Lysophospholipase L2 (2-acylglycerophosphotidate, n-C16:0) (LPLIPAL2A160), EC 3.1.1.5
   2-hexadecanoyl-sn-glycerol 3-phosphate + H2O → Glycerol 3-phosphate + 2 H+ + Hexadecanoate (n-C16:0)  (cytosol)

64. 2-acyl-glycerophospho-ethanolamine acyltransferase (n-C16:0) (2AGPEAT160), EC 2.3.1.40
   2-Acyl-sn-glycero-3-phosphoethanolamine (n-C16:0) + ATP + Hexadecanoate (n-C16:0) → AMP + Phosphatidylethanolamine (dihexadecanoyl, n-C16:0) + Diphosphate  (cytosol)

65. 2-acyl-glycerophospho-glycerol acyltransferase (n-C16:0) (2AGPGAT160)
   2-Acyl-sn-glycero-3-phosphoglycerol (n-C16:0) + ATP + Hexadecanoate (n-C16:0) → AMP + Phosphatidylglycerol (dihexadecanoyl, n-C16:0) + Diphosphate  (cytosol)

66. Lysophospholipase L2 (2-acylglycerophosphotidate, n-C16:1) (LPLIPAL2A161)
   2-hexadec-9-enoyl-sn-glycerol 3-phosphate + H2O → Glycerol 3-phosphate + 2 H+ + Hexadecenoate (n-C16:1)  (cytosol)

67. 2-acyl-glycerophospho-glycerol acyltransferase (n-C16:1) (2AGPGAT161)
   2-Acyl-sn-glycero-3-phosphoglycerol (n-C16:1) + ATP + Hexadecenoate (n-C16:1) → AMP + Phosphatidylglycerol (dihexadec-9-enoyl, n-C16:1) + Diphosphate  (cytosol)

68. Lysophospholipase L2 (2-acylglycerophosphoethanolamine, n-C12:0) (LPLIPAL2E120)
   2-Acyl-sn-glycero-3-phosphoethanolamine (n-C12:0) + H2O → Dodecanoate (n-C12:0) + Sn-Glycero-3-phosphoethanolamine + H+  (cytosol)

69. 2-acyl-glycerophospho-glycerol acyltransferase (n-C12:0) (2AGPGAT120)
   2-Acyl-sn-glycero-3-phosphoglycerol (n-C12:0) + ATP + Dodecanoate (n-C12:0) → AMP + Phosphatidylglycerol (didodecanoyl, n-C12:0) + Diphosphate  (cytosol)

70. Glycerophosphodiester phosphodiesterase (Glycerophosphoethanolamine) (GPDDA2), EC 3.1.4.46
   Sn-Glycero-3-phosphoethanolamine + H2O → Ethanolamine + Glycerol 3-phosphate + H+  (cytosol)

71. Lysophospholipase L2 (2-acylglycerophosphoethanolamine, n-C16:1) (LPLIPAL2E161)
   2-Acyl-sn-glycero-3-phosphoethanolamine (n-C16:1) + H2O → Sn-Glycero-3-phosphoethanolamine + H+ + Hexadecenoate (n-C16:1)  (cytosol)

72. Phosphatidylglycerol phosphate phosphatase (periplasm, n-C14:0) (PGPP120pp), EC 3.1.3.27
   H2O + Phosphatidylglycerophosphate (didodecanoyl, n-C12:0) → Phosphatidylglycerol (didodecanoyl, n-C12:0) + Phosphate  (periplasm)
   Genes: WP_046329511.1

73. Cardiolipin synthase (periplasmic, n-C12:0) (CLPNS120pp)
   2 Phosphatidylglycerol (didodecanoyl, n-C12:0) ⇌ Cardiolipin (tetradodecanoyl, n-C12:0) + Glycerol  (periplasm)
   Genes: WP_046330376.1

74. Cardiolipin hydrolase (periplasm, n-C12:0) (CLPNH120pp)
   Cardiolipin (tetradodecanoyl, n-C12:0) + H2O → H+ + 1,2-didodecanoyl-sn-glycerol 3-phosphate + Phosphatidylglycerol (didodecanoyl, n-C12:0)  (periplasm)

75. Phospholipase A2 (phosphatidate, n-C12:0) (periplasm) (PLIPA2A120pp), EC 3.1.1.4
   H2O + 1,2-didodecanoyl-sn-glycerol 3-phosphate → 1-dodecanoyl-sn-glycerol 3-phosphate + Dodecanoate (n-C12:0) + H+  (periplasm)

76. Lysophospholipase L1 (2-acylglycerophosphotidate, n-C12:0) (periplasm) (LPLIPAL1A120pp), EC 3.1.1.5
   1-dodecanoyl-sn-glycerol 3-phosphate + H2O → Dodecanoate (n-C12:0) + Glycerol 3-phosphate + H+  (periplasm)
   Genes: WP_052728771.1

77. Phospholipase A1 (phosphatidylglycerol, n-C12:0) (periplasm) (PLIPA1G120pp)
   H2O + Phosphatidylglycerol (didodecanoyl, n-C12:0) → 2-Acyl-sn-glycero-3-phosphoglycerol (n-C12:0) + Dodecanoate (n-C12:0) + H+  (periplasm)

78. Cardiolipin synthase (periplasmic, n-C14:0) (CLPNS140pp)
   2 Phosphatidylglycerol (ditetradecanoyl, n-C14:0) ⇌ Cardiolipin (tetratetradecanoyl, n-C14:0) + Glycerol  (periplasm)
   Genes: WP_046330376.1

79. Cardiolipin hydrolase (periplasm, n-C14:0) (CLPNH140pp)
   Cardiolipin (tetratetradecanoyl, n-C14:0) + H2O → H+ + 1,2-ditetradecanoyl-sn-glycerol 3-phosphate + Phosphatidylglycerol (ditetradecanoyl, n-C14:0)  (periplasm)

80. Phospholipase A1 (phosphatidate, n-C14:0) (periplasm) (PLIPA1A140pp), EC 3.1.1.32
   H2O + 1,2-ditetradecanoyl-sn-glycerol 3-phosphate → 2-tetradecanoyl-sn-glycerol 3-phosphate + Tetradecanoate (n-C14:0)  (periplasm)

81. Phospholipase A1 (phosphatidylglycerol, n-C14:0) (periplasm) (PLIPA1G140pp)
   H2O + Phosphatidylglycerol (ditetradecanoyl, n-C14:0) → 2-Acyl-sn-glycero-3-phosphoglycerol (n-C14:0) + H+ + Tetradecanoate (n-C14:0)  (periplasm)

82. Cardiolipin synthase (periplasmic, n-C14:1) (CLPNS141pp)
   2 Phosphatidylglycerol (ditetradec-7-enoyl, n-C14:1) ⇌ Cardiolipin (tetratetradec-7-enoyl, n-C14:1) + Glycerol  (periplasm)
   Genes: WP_046330376.1

83. Cardiolipin hydrolase (periplasm, n-C14:1) (CLPNH141pp)
   Cardiolipin (tetratetradec-7-enoyl, n-C14:1) + H2O → H+ + 1,2-ditetradec-7-enoyl-sn-glycerol 3-phosphate + Phosphatidylglycerol (ditetradec-7-enoyl, n-C14:1)  (periplasm)

84. Phospholipase A1 (phosphatidate, n-C14:1) (periplasm) (PLIPA1A141pp), EC 3.1.1.32
   H2O + 1,2-ditetradec-7-enoyl-sn-glycerol 3-phosphate → 2-tetradec-7-enoyl-sn-glycerol 3-phosphate + Tetradecenoate (n-C14:1)  (periplasm)

85. Phospholipase A2 (phosphatidate, n-C14:1) (periplasm) (PLIPA2A141pp), EC 3.1.1.4
   H2O + 1,2-ditetradec-7-enoyl-sn-glycerol 3-phosphate → 1-tetradec-7-enoyl-sn-glycerol 3-phosphate + H+ + Tetradecenoate (n-C14:1)  (periplasm)

86. Lysophospholipase L1 (2-acylglycerophosphotidate, n-C14:1) (periplasm) (LPLIPAL1A141pp), EC 3.1.1.5
   1-tetradec-7-enoyl-sn-glycerol 3-phosphate + H2O → Glycerol 3-phosphate + H+ + Tetradecenoate (n-C14:1)  (periplasm)
   Genes: WP_052728771.1

87. Cardiolipin synthase (periplasmic, n-C16:0) (CLPNS160pp)
   2 Phosphatidylglycerol (dihexadecanoyl, n-C16:0) ⇌ Cardiolipin (tetrahexadecanoyl, n-C16:0) + Glycerol  (periplasm)
   Genes: WP_046330376.1

88. Cardiolipin hydrolase (periplasm, n-C16:0) (CLPNH160pp)
   Cardiolipin (tetrahexadecanoyl, n-C16:0) + H2O → H+ + 1,2-dihexadecanoyl-sn-glycerol 3-phosphate + Phosphatidylglycerol (dihexadecanoyl, n-C16:0)  (periplasm)

89. Phospholipase A1 (phosphatidate, n-C16:0) (periplasm) (PLIPA1A160pp), EC 3.1.1.32
   H2O + 1,2-dihexadecanoyl-sn-glycerol 3-phosphate → 2-hexadecanoyl-sn-glycerol 3-phosphate + Hexadecanoate (n-C16:0)  (periplasm)

90. Phospholipase A1 (phosphatidylglycerol, n-C16:0) (periplasm) (PLIPA1G160pp)
   H2O + Phosphatidylglycerol (dihexadecanoyl, n-C16:0) → 2-Acyl-sn-glycero-3-phosphoglycerol (n-C16:0) + H+ + Hexadecanoate (n-C16:0)  (periplasm)

91. Cardiolipin synthase (periplasmic, n-C16:1) (CLPNS161pp)
   2 Phosphatidylglycerol (dihexadec-9-enoyl, n-C16:1) ⇌ Cardiolipin (tetrahexadec-9-enoyl, n-C16:1) + Glycerol  (periplasm)
   Genes: WP_046330376.1

92. Cardiolipin hydrolase (periplasm, n-C16:1) (CLPNH161pp)
   Cardiolipin (tetrahexadec-9-enoyl, n-C16:1) + H2O → H+ + 1,2-dihexadec-9-enoyl-sn-glycerol 3-phosphate + Phosphatidylglycerol (dihexadec-9-enoyl, n-C16:1)  (periplasm)

93. Phospholipase A1 (phosphatidate, n-C16:1) (periplasm) (PLIPA1A161pp)
   H2O + 1,2-dihexadec-9-enoyl-sn-glycerol 3-phosphate → 2-hexadec-9-enoyl-sn-glycerol 3-phosphate + Hexadecenoate (n-C16:1)  (periplasm)

94. Phospholipase A2 (phosphatidate, n-C16:1) (periplasm) (PLIPA2A161pp)
   H2O + 1,2-dihexadec-9-enoyl-sn-glycerol 3-phosphate → 1-hexadec-9-enoyl-sn-glycerol 3-phosphate + H+ + Hexadecenoate (n-C16:1)  (periplasm)

95. Lysophospholipase L1 (2-acylglycerophosphotidate, n-C16:1) (periplasm) (LPLIPAL1A161pp)
   1-hexadec-9-enoyl-sn-glycerol 3-phosphate + H2O → Glycerol 3-phosphate + H+ + Hexadecenoate (n-C16:1)  (periplasm)
   Genes: WP_052728771.1

96. Phospholipase A1 (phosphatidylglycerol, n-C16:1) (periplasm) (PLIPA1G161pp)
   H2O + Phosphatidylglycerol (dihexadec-9-enoyl, n-C16:1) → 2-Acyl-sn-glycero-3-phosphoglycerol (n-C16:1) + H+ + Hexadecenoate (n-C16:1)  (periplasm)

97. Cardiolipin synthase (periplasmic, n-C18:0) (CLPNS180pp)
   2 Phosphatidylglycerol (dioctadecanoyl, n-C18:0) ⇌ Cardiolipin (tetraoctadecanoyl, n-C18:0) + Glycerol  (periplasm)
   Genes: WP_046330376.1

98. Cardiolipin hydrolase (periplasm, n-C18:0) (CLPNH180pp)
   Cardiolipin (tetraoctadecanoyl, n-C18:0) + H2O → H+ + 1,2-dioctadecanoyl-sn-glycerol 3-phosphate + Phosphatidylglycerol (dioctadecanoyl, n-C18:0)  (periplasm)

99. Phospholipase A2 (phosphatidate, n-C18:0) (periplasm) (PLIPA2A180pp), EC 3.1.1.4
   H2O + 1,2-dioctadecanoyl-sn-glycerol 3-phosphate → 1-octadecanoyl-sn-glycerol 3-phosphate + H+ + Octadecanoate (n-C18:0)  (periplasm)

100. Lysophospholipase L1 (2-acylglycerophosphotidate, n-C18:0) (periplasm) (LPLIPAL1A180pp), EC 3.1.1.5
   1-octadecanoyl-sn-glycerol 3-phosphate + H2O → Glycerol 3-phosphate + H+ + Octadecanoate (n-C18:0)  (periplasm)
   Genes: WP_052728771.1

101. Phospholipase A1 (phosphatidylglycerol, n-C18:0) (periplasm) (PLIPA1G180pp)
   H2O + Phosphatidylglycerol (dioctadecanoyl, n-C18:0) → 2-Acyl-sn-glycero-3-phosphoglycerol (n-C18:0) + H+ + Octadecanoate (n-C18:0)  (periplasm)

102. Cardiolipin synthase (periplasmic, n-C18:1) (CLPNS181pp)
   2 Phosphatidylglycerol (dioctadec-11-enoyl, n-C18:1) ⇌ Cardiolipin (tetraoctadec-11-enoyl, n-C18:1) + Glycerol  (periplasm)
   Genes: WP_046330376.1

103. Cardiolipin hydrolase (periplasm, n-C18:1) (CLPNH181pp)
   Cardiolipin (tetraoctadec-11-enoyl, n-C18:1) + H2O → H+ + 1,2-dioctadec-11-enoyl-sn-glycerol 3-phosphate + Phosphatidylglycerol (dioctadec-11-enoyl, n-C18:1)  (periplasm)

104. Phospholipase A2 (phosphatidate, n-C18:1) (periplasm) (PLIPA2A181pp)
   H2O + 1,2-dioctadec-11-enoyl-sn-glycerol 3-phosphate → 1-octadec-11-enoyl-sn-glycerol 3-phosphate + H+ + Octadecenoate (n-C18:1)  (periplasm)

105. Lysophospholipase L1 (2-acylglycerophosphotidate, n-C18:1) (periplasm) (LPLIPAL1A181pp)
   1-octadec-11-enoyl-sn-glycerol 3-phosphate + H2O → Glycerol 3-phosphate + H+ + Octadecenoate (n-C18:1)  (periplasm)
   Genes: WP_052728771.1

106. Phospholipase A1 (phosphatidylglycerol, n-C18:1) (periplasm) (PLIPA1G181pp)
   H2O + Phosphatidylglycerol (dioctadec-11-enoyl, n-C18:1) → 2-Acyl-sn-glycero-3-phosphoglycerol (n-C18:1) + H+ + Octadecenoate (n-C18:1)  (periplasm)

107. Phosphatidylglycerol phosphate phosphatase (periplasm, n-C14:0) (PGPP140pp)
   H2O + Phosphatidylglycerophosphate (ditetradecanoyl, n-C14:0) → Phosphatidylglycerol (ditetradecanoyl, n-C14:0) + Phosphate  (periplasm)
   Genes: WP_046329511.1

108. Phosphatidylglycerol phosphate phosphatase (periplasm, n-C14:1) (PGPP141pp)
   H2O + Phosphatidylglycerophosphate (ditetradec-7-enoyl, n-C14:1) → Phosphatidylglycerol (ditetradec-7-enoyl, n-C14:1) + Phosphate  (periplasm)
   Genes: WP_046329511.1

109. Phosphatidylglycerol phosphate phosphatase (periplasm, n-C16:0) (PGPP160pp), EC 3.1.3.27
   H2O + Phosphatidylglycerophosphate (dihexadecanoyl, n-C16:0) → Phosphatidylglycerol (dihexadecanoyl, n-C16:0) + Phosphate  (periplasm)
   Genes: WP_046329511.1

110. Phosphatidylglycerol phosphate phosphatase (periplasm, n-C16:1) (PGPP161pp), EC 3.1.3.27
   H2O + Phosphatidylglycerophosphate (dihexadec-9-enoyl, n-C16:1) → Phosphatidylglycerol (dihexadec-9-enoyl, n-C16:1) + Phosphate  (periplasm)
   Genes: WP_046329511.1

111. Phosphatidylglycerol phosphate phosphatase (periplasm, n-C18:0) (PGPP180pp), EC 3.1.3.27
   H2O + Phosphatidylglycerophosphate (dioctadecanoyl, n-C18:0) → Phosphatidylglycerol (dioctadecanoyl, n-C18:0) + Phosphate  (periplasm)
   Genes: WP_046329511.1

112. Phosphatidylglycerol phosphate phosphatase (periplasm, n-C18:1) (PGPP181pp), EC 3.1.3.27
   H2O + Phosphatidylglycerophosphate (dioctadec-11-enoyl, n-C18:1) → Phosphatidylglycerol (dioctadec-11-enoyl, n-C18:1) + Phosphate  (periplasm)
   Genes: WP_046329511.1

113. Phospholipase A1 (phosphatidylethanolamine, n-C12:0) (periplasm) (PLIPA1E120pp)
   H2O + Phosphatidylethanolamine (didodecanoyl, n-C12:0) → 2-Acyl-sn-glycero-3-phosphoethanolamine (n-C12:0) + Dodecanoate (n-C12:0) + H+  (periplasm)

114. Phospholipase A1 (phosphatidylethanolamine, n-C14:0) (periplasm) (PLIPA1E140pp)
   H2O + Phosphatidylethanolamine (ditetradecanoyl, n-C14:0) → 2-Acyl-sn-glycero-3-phosphoethanolamine (n-C14:0) + H+ + Tetradecanoate (n-C14:0)  (periplasm)

115. Phospholipase A1 (phosphatidylethanolamine, n-C14:1) (periplasm) (PLIPA1E141pp)
   H2O + Phosphatidylethanolamine (ditetradec-7-enoyl, n-C14:1) → 2-Acyl-sn-glycero-3-phosphoethanolamine (n-C14:1) + H+ + Tetradecenoate (n-C14:1)  (periplasm)

116. Phospholipase A1 (phosphatidylethanolamine, n-C16:0) (periplasm) (PLIPA1E160pp), EC 3.1.1.32
   H2O + Phosphatidylethanolamine (dihexadecanoyl, n-C16:0) → 2-Acyl-sn-glycero-3-phosphoethanolamine (n-C16:0) + H+ + Hexadecanoate (n-C16:0)  (periplasm)

117. Phospholipase A1 (phosphatidylethanolamine, n-C16:1) (periplasm) (PLIPA1E161pp)
   H2O + Phosphatidylethanolamine (dihexadec-9enoyl, n-C16:1) → 2-Acyl-sn-glycero-3-phosphoethanolamine (n-C16:1) + H+ + Hexadecenoate (n-C16:1)  (periplasm)

118. Phospholipase A1 (phosphatidylethanolamine, n-C18:0) (periplasm) (PLIPA1E180pp), EC 3.1.1.32
   H2O + Phosphatidylethanolamine (dioctadecanoyl, n-C18:0) → 2-Acyl-sn-glycero-3-phosphoethanolamine (n-C18:0) + H+ + Octadecanoate (n-C18:0)  (periplasm)

119. Phospholipase A1 (phosphatidylethanolamine, n-C18:1) (periplasm) (PLIPA1E181pp)
   H2O + Phosphatidylethanolamine (dioctadec-11-enoyl, n-C18:1) → 2-Acyl-sn-glycero-3-phosphoethanolamine (n-C18:1) + H+ + Octadecenoate (n-C18:1)  (periplasm)

120. Phospholipase A2 (phosphatidylethanolamine, n-C16:0) (periplasm) (PLIPA2E160pp)
   H2O + Phosphatidylethanolamine (dihexadecanoyl, n-C16:0) → 1-Acyl-sn-glycero-3-phosphoethanolamine (n-C16:0) + H+ + Hexadecanoate (n-C16:0)  (periplasm)

121. Lysophospholipase L1 (2-acylglycerophosphoethanolamine, n-C16:0) (periplasm) (LPLIPAL1E160pp)
   1-Acyl-sn-glycero-3-phosphoethanolamine (n-C16:0) + H2O → Sn-Glycero-3-phosphoethanolamine + H+ + Hexadecanoate (n-C16:0)  (periplasm)
   Genes: WP_052728771.1

122. Phospholipase A2 (phosphatidylethanolamine, n-C18:0) (periplasm) (PLIPA2E180pp)
   H2O + Phosphatidylethanolamine (dioctadecanoyl, n-C18:0) → 1-Acyl-sn-glycero-3-phosphoethanolamine (n-C18:0) + H+ + Octadecanoate (n-C18:0)  (periplasm)

123. Lysophospholipase L1 (2-acylglycerophosphoethanolamine, n-C18:0) (periplasm) (LPLIPAL1E180pp)
   1-Acyl-sn-glycero-3-phosphoethanolamine (n-C18:0) + H2O → Sn-Glycero-3-phosphoethanolamine + H+ + Octadecanoate (n-C18:0)  (periplasm)
   Genes: WP_052728771.1

124. Phospholipase A2 (phosphatidylethanolamine, n-C18:1) (periplasm) (PLIPA2E181pp)
   H2O + Phosphatidylethanolamine (dioctadec-11-enoyl, n-C18:1) → 1-Acyl-sn-glycero-3-phosphoethanolamine (n-C18:1) + H+ + Octadecenoate (n-C18:1)  (periplasm)

125. Lysophospholipase L1 (2-acylglycerophosphoethanolamine, n-C18:1) (periplasm) (LPLIPAL1E181pp)
   1-Acyl-sn-glycero-3-phosphoethanolamine (n-C18:1) + H2O → Sn-Glycero-3-phosphoethanolamine + H+ + Octadecenoate (n-C18:1)  (periplasm)
   Genes: WP_052728771.1

126. Sulfite reductase (SO3R)
   5 H+ + 3 NADH + Sulfite → 3 H2O + Hydrogen sulfide + 3 NAD+  (cytosol)

Genes: WP_046330565.1, WP_046330561.1, WP_046330838.1, WP_052728750.1, WP_046329572.1, WP_046330376.1, WP_046330458.1, WP_046329910.1, WP_046330905.1, WP_052728771.1, WP_046329511.1, WP_046330547.1, WP_046329934.1, WP_046330043.1, WP_046329935.1